Glycolysis/gluconeogenesis in Kytococcus sedentarius 262 KSED
Subsystem of AGORA2 Kytococcus sedentarius 262 KSED, a genome-scale metabolic model of Kytococcus sedentarius 262 KSED, version 2.01. It holds 25 reactions and 22 genes.
Reactions are grouped by the subsystem they have in other AGORA2 strains.

reaction | equation | compartment | EC | gene rule | PMID
6-phospho-beta-glucosidase | H2O + Salicin 6-phosphate => 2-(Hydroxymethyl)phenol + D-Glucose 6-phosphate | cytoplasm | 3.2.1.86 | Kytococcus_sedentarius_262_KSED__.RAST.CDS.839 | -
alpha-D-Glucose 6-phosphate ketol-isomerase | D-Glucose 6-phosphate <=> beta-D-glucose 6-phosphate | cytoplasm | 5.3.1.9 | Kytococcus_sedentarius_262_KSED__.RAST.CDS.1435 | -
beta-D-Glucose 6-phosphate ketol-isomerase | beta-D-glucose 6-phosphate <=> D-Fructose 6-phosphate | cytoplasm | 5.3.1.9 | Kytococcus_sedentarius_262_KSED__.RAST.CDS.1435 | -
Pyrophosphate--fructose 6-phosphate 1-phosphotransferase, beta subunit (EC 2.7.1.90) | D-Fructose 6-phosphate + Diphosphate => D-Fructose 1,6-bisphosphate + H+ + phosphate | cytoplasm | 2.7.1.90 | Kytococcus_sedentarius_262_KSED__.RAST.CDS.448 | -
Fructose-Bisphosphate Aldolase | D-Fructose 1,6-bisphosphate <=> Dihydroxyacetone phosphate + Glyceraldehyde 3-phosphate | cytoplasm | 4.1.2.13 | Kytococcus_sedentarius_262_KSED__.RAST.CDS.812 | -
Triose-Phosphate Isomerase | Dihydroxyacetone phosphate <=> Glyceraldehyde 3-phosphate | cytoplasm | 5.3.1.1 | Kytococcus_sedentarius_262_KSED__.RAST.CDS.549 | -
Glyceraldehyde-3-Phosphate Dehydrogenase | Glyceraldehyde 3-phosphate + NAD+ + phosphate <=> 3-Phospho-D-glyceroyl phosphate + H+ + NADH | cytoplasm | 1.2.1.12, 1.2.1.59 | Kytococcus_sedentarius_262_KSED__.RAST.CDS.547 | -
Phosphoglycerate Kinase | 3-Phospho-D-glycerate + ATP <=> 3-Phospho-D-glyceroyl phosphate + ADP | cytoplasm | 2.7.2.3 | Kytococcus_sedentarius_262_KSED__.RAST.CDS.548 | -
Glucose-6-Phosphate Isomerase | D-Glucose 6-phosphate <=> D-Fructose 6-phosphate | cytoplasm | 5.3.1.9 | Kytococcus_sedentarius_262_KSED__.RAST.CDS.1435 | -
Phosphoglucomutase | D-Glucose 1-phosphate <=> D-Glucose 6-phosphate | cytoplasm | 5.4.2.2, 5.4.2.5, 5.4.2.8 | Kytococcus_sedentarius_262_KSED__.RAST.CDS.1055 | -
Salicin 6 phosphate glucohydrolase | H2O + Salicin 6-phosphate => 2-(Hydroxymethyl)phenol + beta-D-glucose 6-phosphate | cytoplasm | 3.2.1.86 | Kytococcus_sedentarius_262_KSED__.RAST.CDS.839 | -
Arbutin 6-phosphate glucohydrolase | Arbutin 6-phosphate + H2O => D-Glucose 6-phosphate + Hydroquinone | cytoplasm | 3.2.1.86 | Kytococcus_sedentarius_262_KSED__.RAST.CDS.839 | -
Arbutin 6-phosphate glucohydrolase | Arbutin 6-phosphate + H2O => beta-D-glucose 6-phosphate + Hydroquinone | cytoplasm | 3.2.1.86 | Kytococcus_sedentarius_262_KSED__.RAST.CDS.839 | -
alcohol dehydrogenase (ethanol) | Ethanol + NAD+ <=> Acetaldehyde + H+ + NADH | cytoplasm | 1.1.1.1, 1.1.1.71 | Kytococcus_sedentarius_262_KSED__.RAST.CDS.1822 or Kytococcus_sedentarius_262_KSED__.RAST.CDS.895 | -
6-phospho-beta-glucosidase | 6-Phospho-beta-D-glucosyl-(1,4)-D-glucose + H2O => D-Glucose 6-phosphate + D-glucose | cytoplasm | 3.2.1.86 | Kytococcus_sedentarius_262_KSED__.RAST.CDS.839 | -
aldose 1-epimerase (glucose), reversible | beta D-glucose <=> D-glucose | cytoplasm | 5.1.3.3 | Kytococcus_sedentarius_262_KSED__.RAST.CDS.1876 | -
Enolase | D-Glycerate 2-phosphate <=> H2O + Phosphoenolpyruvate | cytoplasm | 4.2.1.11 | Kytococcus_sedentarius_262_KSED__.RAST.CDS.1394 | -
Pyruvate Kinase | ADP + H+ + Phosphoenolpyruvate => ATP + Pyruvate | cytoplasm | 2.7.1.40 | Kytococcus_sedentarius_262_KSED__.RAST.CDS.524 | -
L-Lactate Dehydrogenase | L-lactate + NAD+ <=> H+ + NADH + Pyruvate | cytoplasm | 1.1.1.27 | Kytococcus_sedentarius_262_KSED__.RAST.CDS.1745 | -
Pyruvate,phosphate dikinase. | ATP + phosphate + Pyruvate => AMP + H+ + Phosphoenolpyruvate + Diphosphate | cytoplasm | 2.7.9.1 | Kytococcus_sedentarius_262_KSED__.RAST.CDS.2188 | -
glucose-1-phosphate adenylyltransferase | ATP + D-Glucose 1-phosphate + H+ => ADP alpha-D-glucoside(2-) + Diphosphate | cytoplasm | 2.7.7.27 | Kytococcus_sedentarius_262_KSED__.RAST.CDS.360 and unknown gene | -
pyruvate dehydrogenase (dihydrolipoamide) reversible | S-Acetyldihydrolipoamide + CoA <=> Acetyl-CoA + dihydrolipoamide | cytoplasm | 2.3.1.12 | Kytococcus_sedentarius_262_KSED__.RAST.CDS.721 | -
pyruvate dehydrogenase (dihydrolipoamide dehydrogenase) | dihydrolipoamide + NAD+ => H+ + lipoamide + NADH | cytoplasm | 1.8.1.4 | Kytococcus_sedentarius_262_KSED__.RAST.CDS.631 or Kytococcus_sedentarius_262_KSED__.RAST.CDS.722 | -
Phosphoenolpyruvate Carboxykinase (GTP) | GTP + Oxaloacetate => CO2 + GDP + Phosphoenolpyruvate | cytoplasm | 4.1.1.32 | Kytococcus_sedentarius_262_KSED__.RAST.CDS.1940 | -
Phosphoglycerate Mutase | D-Glycerate 2-phosphate <=> 3-Phospho-D-glycerate | cytoplasm | 5.4.2.1, 5.4.2.11, 5.4.2.12 | Kytococcus_sedentarius_262_KSED__.RAST.CDS.1139 or Kytococcus_sedentarius_262_KSED__.RAST.CDS.2147 | -

Genes: Kytococcus_sedentarius_262_KSED__.RAST.CDS.839, Kytococcus_sedentarius_262_KSED__.RAST.CDS.1822, Kytococcus_sedentarius_262_KSED__.RAST.CDS.895, Kytococcus_sedentarius_262_KSED__.RAST.CDS.1394, Kytococcus_sedentarius_262_KSED__.RAST.CDS.812, Kytococcus_sedentarius_262_KSED__.RAST.CDS.1435, Kytococcus_sedentarius_262_KSED__.RAST.CDS.1876, Kytococcus_sedentarius_262_KSED__.RAST.CDS.547, Kytococcus_sedentarius_262_KSED__.RAST.CDS.360, Kytococcus_sedentarius_262_KSED__.RAST.CDS.1745, Kytococcus_sedentarius_262_KSED__.RAST.CDS.721, Kytococcus_sedentarius_262_KSED__.RAST.CDS.631, Kytococcus_sedentarius_262_KSED__.RAST.CDS.722, Kytococcus_sedentarius_262_KSED__.RAST.CDS.1940, Kytococcus_sedentarius_262_KSED__.RAST.CDS.448, Kytococcus_sedentarius_262_KSED__.RAST.CDS.548, Kytococcus_sedentarius_262_KSED__.RAST.CDS.1139, Kytococcus_sedentarius_262_KSED__.RAST.CDS.2147, Kytococcus_sedentarius_262_KSED__.RAST.CDS.1055, Kytococcus_sedentarius_262_KSED__.RAST.CDS.2188, Kytococcus_sedentarius_262_KSED__.RAST.CDS.524, Kytococcus_sedentarius_262_KSED__.RAST.CDS.549